1,4-dihydroxy-2-naphthoate biosynthesis in Mycolicibacterium neoaurum VKM Ac-1815D

Class: Quinol/quinone metabolism. Proteins placed by automatic annotation (unreviewed entries).

Sub-pathway: 1,4-dihydroxy-2-naphthoate from chorismate
Step 2 of 7: 2-succinyl-5-enolpyruvyl-6-hydroxy-3-cyclohexene-1-carboxylic-acid synthase (EC 2.2.1.9). Genes: menD (D174_05880, V5X9R1)
  isochorismate + 2-oxoglutarate + H(+) = 5-enolpyruvoyl-6-hydroxy-2-succinyl-cyclohex-3-ene-1-carboxylate + CO2 [RHEA:25593]
Step 4 of 7: o-succinylbenzoate synthase (EC 4.2.1.113). Genes: menC (D174_05855, V5X9Q7)
  (1R,6R)-6-hydroxy-2-succinyl-cyclohexa-2,4-diene-1-carboxylate = 2-succinylbenzoate + H2O [RHEA:10196]
Step 6 of 7: 1,4-dihydroxy-2-naphthoyl-CoA synthase (EC 4.1.3.36). Genes: menB (D174_05805, V5X8Y3)
  2-succinylbenzoyl-CoA + H(+) = 1,4-dihydroxy-2-naphthoyl-CoA + H2O [RHEA:26562]
